Aminoacyl-tRNA biosynthesis - Parathermosynechococcus lividus
KEGG pathway slw00970
Organism: Parathermosynechococcus lividus (Prokaryotes > Bacteria > Cyanobacteriota > Parathermosynechococcus)
Genes are placed on KEGG's reference pathway by orthology. The organism may not use every step.
Class: Genetic Information Processing > Translation

## Reactions
- L-Tyrosine => L-Tyrosyl-tRNA(Tyr). ATP + L-Tyrosine + tRNA(Tyr) <=> AMP + Diphosphate + L-Tyrosyl-tRNA(Tyr) (R02918, EC 6.1.1.1). Catalysed by tyrosyl-tRNA synthetase: BRW62_00835.
- L-Alanine => L-Alanyl-tRNA. ATP + L-Alanine + tRNA(Ala) <=> AMP + Diphosphate + L-Alanyl-tRNA (R03038, EC 6.1.1.7). Catalysed by alanyl-tRNA synthetase: BRW62_04920.
- L-Asparagine => L-Asparaginyl-tRNA(Asn). ATP + L-Asparagine + tRNA(Asn) <=> AMP + Diphosphate + L-Asparaginyl-tRNA(Asn) (R03648, EC 6.1.1.22). Catalysed by asparaginyl-tRNA synthetase: BRW62_09065.
- L-Asparaginyl-tRNA(Asn) => L-Aspartyl-tRNA(Asn). L-Asparaginyl-tRNA(Asn) + L-Glutamate + Orthophosphate + ADP <=> L-Aspartyl-tRNA(Asn) + L-Glutamine + ATP + H2O (R04212, EC 6.3.5.6). Catalysed by aspartyl-tRNA(Asn)/glutamyl-tRNA(Gln) amidotransferase subunit A: gatA (BRW62_10240); aspartyl-tRNA(Asn)/glutamyl-tRNA(Gln) amidotransferase subunit B: BRW62_07895; aspartyl-tRNA(Asn)/glutamyl-tRNA(Gln) amidotransferase subunit C: BRW62_06830.
- L-Cysteine => L-Cysteinyl-tRNA(Cys). ATP + L-Cysteine + tRNA(Cys) <=> AMP + Diphosphate + L-Cysteinyl-tRNA(Cys) (R03650, EC 6.1.1.16). Catalysed by cysteinyl-tRNA synthetase: BRW62_01220.
- Glutaminyl-tRNA => L-Glutamyl-tRNA(Gln). Glutaminyl-tRNA + L-Glutamate + Orthophosphate + ADP <=> L-Glutamyl-tRNA(Gln) + L-Glutamine + ATP + H2O (R03905, EC 6.3.5.7). Catalysed by aspartyl-tRNA(Asn)/glutamyl-tRNA(Gln) amidotransferase subunit A: gatA; aspartyl-tRNA(Asn)/glutamyl-tRNA(Gln) amidotransferase subunit B: BRW62_07895; aspartyl-tRNA(Asn)/glutamyl-tRNA(Gln) amidotransferase subunit C: BRW62_06830.
- Glycine => Glycyl-tRNA(Gly). ATP + Glycine + tRNA(Gly) <=> AMP + Diphosphate + Glycyl-tRNA(Gly) (R03654, EC 6.1.1.14). Catalysed by glycyl-tRNA synthetase alpha chain: BRW62_06630.
- L-Histidine => L-Histidyl-tRNA(His). ATP + L-Histidine + tRNA(His) <=> AMP + Diphosphate + L-Histidyl-tRNA(His) (R03655, EC 6.1.1.21). Catalysed by histidyl-tRNA synthetase: BRW62_12215.
- L-Isoleucine => L-Isoleucyl-tRNA(Ile). ATP + L-Isoleucine + tRNA(Ile) <=> AMP + Diphosphate + L-Isoleucyl-tRNA(Ile) (R03656, EC 6.1.1.5). Catalysed by isoleucyl-tRNA synthetase: BRW62_05120.
- L-Leucine => L-Leucyl-tRNA. ATP + L-Leucine + tRNA(Leu) <=> AMP + Diphosphate + L-Leucyl-tRNA (R03657, EC 6.1.1.4). Catalysed by leucyl-tRNA synthetase: BRW62_08250.
- L-Methionine => L-Methionyl-tRNA. ATP + L-Methionine + tRNA(Met) <=> AMP + Diphosphate + L-Methionyl-tRNA (R03659, EC 6.1.1.10). Catalysed by methionyl-tRNA synthetase: BRW62_09715.
- L-Methionyl-tRNA + 10-Formyltetrahydrofolate <=> Tetrahydrofolate + N-Formylmethionyl-tRNA (R03940, EC 2.1.2.9). Catalysed by methionyl-tRNA formyltransferase: BRW62_11660.
- L-Phenylalanine => L-Phenylalanyl-tRNA(Phe). ATP + L-Phenylalanine + tRNA(Phe) <=> AMP + Diphosphate + L-Phenylalanyl-tRNA(Phe) (R03660, EC 6.1.1.20). Catalysed by phenylalanyl-tRNA synthetase alpha chain: BRW62_07515.
- L-Proline => L-Prolyl-tRNA(Pro). ATP + L-Proline + tRNA(Pro) <=> AMP + Diphosphate + L-Prolyl-tRNA(Pro) (R03661, EC 6.1.1.15). Catalysed by prolyl-tRNA synthetase: BRW62_00540.
- L-Serine => L-Seryl-tRNA(Ser). ATP + L-Serine + tRNA(Ser) <=> AMP + Diphosphate + L-Seryl-tRNA(Ser) (R03662, EC 6.1.1.11). Catalysed by seryl-tRNA synthetase: BRW62_12320.
- L-Threonine => L-Threonyl-tRNA(Thr). ATP + L-Threonine + tRNA(Thr) <=> AMP + Diphosphate + L-Threonyl-tRNA(Thr) (R03663, EC 6.1.1.3). Catalysed by threonyl-tRNA synthetase: BRW62_06290.
- L-Tryptophan => L-Tryptophanyl-tRNA(Trp). ATP + L-Tryptophan + tRNA(Trp) <=> AMP + Diphosphate + L-Tryptophanyl-tRNA(Trp) (R03664, EC 6.1.1.2). Catalysed by tryptophanyl-tRNA synthetase: BRW62_11865.
- L-Valine => L-Valyl-tRNA(Val). ATP + L-Valine + tRNA(Val) <=> AMP + Diphosphate + L-Valyl-tRNA(Val) (R03665, EC 6.1.1.9). Catalysed by valyl-tRNA synthetase: BRW62_08315.
- L-Aspartate => L-Aspartyl-tRNA(Asp). tRNA(Asp) + L-Aspartate + ATP <=> L-Aspartyl-tRNA(Asp) + Diphosphate + AMP (R05577, EC 6.1.1.12). Catalysed by aspartyl-tRNA synthetase: BRW62_07750.
- L-Glutamate => L-Glutamyl-tRNA(Glu). tRNA(Glu) + L-Glutamate + ATP <=> L-Glutamyl-tRNA(Glu) + Diphosphate + AMP (R05578, EC 6.1.1.17). Catalysed by glutamyl-tRNA synthetase: BRW62_09305.
- L-Serine => L-Seryl-tRNA(Sec). ATP + L-Serine + tRNA(Sec) <=> AMP + Diphosphate + L-Seryl-tRNA(Sec) (R08218, EC 6.1.1.11). Catalysed by seryl-tRNA synthetase: BRW62_12320.

## Other genes on the map
- BRW62_10265: tRNA-Ala [K14218]
- BRW62_11545: tRNA-Ala [K14218]
- BRW62_11585: tRNA-Ala [K14218]
- BRW62_11975: tRNA-Arg [K14219]
- BRW62_10065: tRNA-Arg [K14219]
- BRW62_11150: tRNA-Arg [K14219]
- BRW62_05185: tRNA-Asn [K14220]
- BRW62_07695: tRNA-Asp [K14221]
- BRW62_07575: tRNA-Cys [K14222]
- BRW62_09440: tRNA-Gln [K14223]
- BRW62_05760: tRNA-Glu [K14224]
- BRW62_02710: tRNA-Gly [K14225]
- BRW62_10915: tRNA-Gly [K14225]
- BRW62_00035: tRNA-His [K14226]
- BRW62_11590: tRNA-Ile [K14227]
- BRW62_10715: tRNA-Leu [K14228]
- BRW62_10490: tRNA-Leu [K14228]
- BRW62_02635: tRNA-Leu [K14228]
- BRW62_07985: tRNA-Leu [K14228]
- BRW62_05010: tRNA-Lys [K14229]
- BRW62_03485: tRNA-Met [K14230]
- BRW62_06535: tRNA-Met [K14230]
- BRW62_09535: tRNA-Met [K14230]
- BRW62_04015: tRNA-Phe [K14231]
- BRW62_11715: tRNA-Pro [K14232]
- BRW62_10510: tRNA-Pro [K14232]
- BRW62_00105: tRNA-Pro [K14232]
- BRW62_03550: tRNA-Ser [K14233]
- BRW62_10550: tRNA-Ser [K14233]
- BRW62_03075: tRNA-Ser [K14233]
- BRW62_04525: tRNA-Ser [K14233]
- BRW62_03965: tRNA-Thr [K14234]
- BRW62_08820: tRNA-Thr [K14234]
- BRW62_09920: tRNA-Thr [K14234]
- BRW62_06675: tRNA-Trp [K14235]
- BRW62_00520: tRNA-Tyr [K14236]
- BRW62_00750: tRNA-Val [K14237]
- BRW62_05590: tRNA-Val [K14237]
- BRW62_05155: tRNA-Val [K14237]
